Pantothenate and CoA biosynthesis - Niallia circulans
KEGG pathway bcir00770
Organism: Niallia circulans (Prokaryotes > Bacteria > Bacilli > Niallia)
Derived from the reference map by orthology, which does not show that the pathway is active here.
Class: Metabolism > Metabolism of cofactors and vitamins

Coenzyme A biosynthesis, pantothenate => CoA (module M00120, complete in this genome):
Step 1: Pantothenate => D-4'-Phosphopantothenate. ATP + Pantothenate <=> ADP + D-4'-Phosphopantothenate (R03018, EC 2.7.1.33). Catalysed by type III pantothenate kinase: C2I06_19140.
Step 2: D-4'-Phosphopantothenate => (R)-4'-Phosphopantothenoyl-L-cysteine. CTP + D-4'-Phosphopantothenate + L-Cysteine <=> CMP + Diphosphate + (R)-4'-Phosphopantothenoyl-L-cysteine (R04231, EC 6.3.2.5). Catalysed by phosphopantothenoylcysteine decarboxylase / phosphopantothenate---cysteine ligase: coaBC (C2I06_03150).
Step 3: (R)-4'-Phosphopantothenoyl-L-cysteine => Pantetheine 4'-phosphate. (R)-4'-Phosphopantothenoyl-L-cysteine <=> Pantetheine 4'-phosphate + CO2 (R03269, EC 4.1.1.36). Catalysed by phosphopantothenoylcysteine decarboxylase / phosphopantothenate---cysteine ligase: coaBC.
Step 4: Pantetheine 4'-phosphate <=> Dephospho-CoA. ATP + Pantetheine 4'-phosphate <=> Diphosphate + Dephospho-CoA (R03035, EC 2.7.7.3). Catalysed by pantetheine-phosphate adenylyltransferase: C2I06_02860.
Step 5: Dephospho-CoA => CoA. ATP + Dephospho-CoA <=> ADP + CoA (R00130, EC 2.7.1.24). Catalysed by dephospho-CoA kinase: C2I06_11375.

Pantothenate biosynthesis, valine/L-aspartate => pantothenate (module M00119, partly present):
Step 1: L-Valine <=> 3-Methyl-2-oxobutanoic acid. L-Valine + 2-Oxoglutarate <=> 3-Methyl-2-oxobutanoic acid + L-Glutamate (R01214, EC 2.6.1.42). Catalysed by branched-chain amino acid aminotransferase: C2I06_06040.
Step 2: 3-Methyl-2-oxobutanoic acid => 2-Dehydropantoate. Reaction R01226. No gene is listed for this step.
Step 3: 2-Dehydropantoate <=> (R)-Pantoate. (R)-Pantoate + NADP+ <=> 2-Dehydropantoate + NADPH + H+ (R02472, EC 1.1.1.169). Catalysed by 2-dehydropantoate 2-reductase: C2I06_02900.
Step 4: New starting compound: L-Aspartate => beta-Alanine. L-Aspartate <=> beta-Alanine + CO2 (R00489, EC 4.1.1.11). Catalysed by aspartate 1-decarboxylase: panD (C2I06_08125).
Step 5: (R)-Pantoate + beta-Alanine => Pantothenate. ATP + (R)-Pantoate + beta-Alanine <=> AMP + Diphosphate + Pantothenate (R02473, EC 6.3.2.1). Catalysed by pantoate--beta-alanine ligase: C2I06_08130.

Further reactions:
  3-Aminopropanal => beta-Alanine. 3-Aminopropanal + NAD+ + H2O <=> beta-Alanine + NADH + H+ (R00904, EC 1.2.1.3). Catalysed by aldehyde dehydrogenase (NAD+): C2I06_15310, C2I06_02080, C2I06_13085.
  CoA + Apo-[acyl-carrier protein] => Acyl-carrier protein + Adenosine 3',5'-bisphosphate. CoA + Apo-[acyl-carrier protein] <=> Adenosine 3',5'-bisphosphate + Acyl-carrier protein (R01625, EC 2.7.8.7). Catalysed by holo-[acyl-carrier protein] synthase: C2I06_20990.
  Pyruvate => (S)-2-Acetolactate. (S)-2-Acetolactate + CO2 <=> 2 Pyruvate (R00226, EC 2.2.1.6). Catalysed by acetolactate synthase I/II/III large subunit: ilvB (C2I06_11105); acetolactate synthase I/III small subunit: C2I06_11100.
  (S)-2-Acetolactate => (R)-2,3-Dihydroxy-3-methylbutanoate. (R)-2,3-Dihydroxy-3-methylbutanoate + NADP+ <=> (S)-2-Acetolactate + NADPH + H+ (R04439, EC 1.1.1.86). Catalysed by ketol-acid reductoisomerase: C2I06_11095.
  (R)-2,3-Dihydroxy-3-methylbutanoate => 3-Methyl-2-oxobutanoic acid. (R)-2,3-Dihydroxy-3-methylbutanoate <=> 3-Methyl-2-oxobutanoic acid + H2O (R04441, EC 4.2.1.9). Catalysed by dihydroxy-acid dehydratase: ilvD (C2I06_20675).
  Pantetheine => Pantetheine 4'-phosphate. ATP + Pantetheine <=> ADP + Pantetheine 4'-phosphate (R02971, EC 2.7.1.33). Catalysed by type III pantothenate kinase: C2I06_19140.
  N-((R)-Pantothenoyl)-L-cysteine => (R)-4'-Phosphopantothenoyl-L-cysteine. ATP + N-((R)-Pantothenoyl)-L-cysteine <=> ADP + (R)-4'-Phosphopantothenoyl-L-cysteine (R04391, EC 2.7.1.33). Catalysed by type III pantothenate kinase: C2I06_19140.

Modules complete in this genome:
  Valine/isoleucine biosynthesis, pyruvate => valine / 2-oxobutanoate => isoleucine (M00019)
  Coenzyme A biosynthesis, pantothenate => CoA (M00120)
